Organism: Thrips palmi. Proteins placed by automatic annotation (unreviewed entries).

Member. Genes: LOC117640517 (A0A6P8Y8I6)
  sphinganine + octadecanoyl-CoA = N-(octadecanoyl)-sphinganine + CoA + H(+) [RHEA:36547]
Member. Genes: LOC117644379 (A0A6P8YIP5)
  UDP-alpha-D-xylose + an N-acylsphing-4-enine = a beta-D-xylosyl-(1<->1')-N-acylsphing-4-enine + UDP + H(+) [RHEA:70243]
  N-(9Z-octadecenoyl)-sphing-4-enine + UDP-alpha-D-xylose = beta-D-xylosyl-(1<->1')-N-(9Z-octadecenoyl)-sphing-4-enine + UDP + H(+) [RHEA:70247]
Other members. Genes: LOC117644379 (A0A6P8YZF5)

Pathway: sphingolipid metabolism (lipid metabolism) in Thrips palmi.
